Organism: Rhodopseudomonas palustris CGA009, genome GCF_000195775.2 (Alphaproteobacteria); 3 of 11 orthologous groups of one pathway present.

- Cdd, Cytidine deaminase (COG0295; EC 3.5.4.5): TX73_RS05660 (WP_011156665.1, 141 aa)
- DeoA, Thymidine phosphorylase (COG0213; EC 2.4.2.4): TX73_RS21495 (WP_042441276.1, 514 aa)
- NrdA, Ribonucleotide reductase alpha subunit (COG0209; EC 1.17.4.1): TX73_RS15440 (WP_011158526.1, 1257 aa)
Not found in this genome: SsnA (COG0402), Upp (COG0035), PyrR (COG2065), Udk (COG0572), NrdB (COG0208), Tdk (COG1435), Udp (COG2820), URH1 (COG1957)

Pathway or system: Pyrimidine salvage.
